A KEGG organism pathway
Organism: Tachysurus vachellii (Eukaryotes > Animals > Fishes > Siluriformes)
Genes are placed on KEGG's reference pathway by orthology. The organism may not use every step.

## Reactions
  1D-myo-Inositol 3-phosphate => myo-Inositol. 1D-myo-Inositol 3-phosphate + H2O <=> myo-Inositol + Orthophosphate (R01187, EC 3.1.3.25). Catalysed by myo-inositol-1(or 4)-monophosphatase: impa2 (132845574), impa1 (132848243).
  myo-Inositol + CDP-diacylglycerol => 1-Phosphatidyl-D-myo-inositol. CDP-diacylglycerol + myo-Inositol <=> CMP + 1-Phosphatidyl-D-myo-inositol (R01802, EC 2.7.8.11). Catalysed by CDP-diacylglycerol--inositol 3-phosphatidyltransferase: cdipt (132861439).
  1-Phosphatidyl-D-myo-inositol => 1,2-Diacyl-sn-glycerol + Inositol 1-phosphate. 1-Phosphatidyl-D-myo-inositol + H2O <=> Inositol 1-phosphate + 1,2-Diacyl-sn-glycerol (R03332, EC 3.1.4.11). Catalysed by phosphatidylinositol phospholipase C, gamma-1: plcg1 (132861800); phosphatidylinositol phospholipase C, delta: plcd4a (132838486), plcd3b (132839869), plcd1a (132839975), plcd1b (132848306), plcd4b (132850341), plcd3a (132861271); phosphatidylinositol phospholipase C, beta: 132843282, plcb1l (132843283), plcb3 (132848715), plcb2 (132852067), 132852337, plcb4a (132852545); phosphatidylinositol phospholipase C, gamma-2: plcg2 (132851365); phosphatidylinositol phospholipase C, epsilon: plce1 (132841578).
  Inositol 1-phosphate => myo-Inositol. Inositol 1-phosphate + H2O <=> myo-Inositol + Orthophosphate (R01185, EC 3.1.3.25). Catalysed by myo-inositol-1(or 4)-monophosphatase: impa2, impa1.
  1,2-Diacyl-sn-glycerol => Phosphatidate. ATP + 1,2-Diacyl-sn-glycerol <=> ADP + Phosphatidate (R02240, EC 2.7.1.107). Catalysed by diacylglycerol kinase (ATP): dgkza (132838684), dgke (132845043), si:dkey-172j4.3 (132848805), dgkh (132850178), dgkg (132850194), dgkzb (132857150), 132858074, dgki (132859126), 132861384, dgkaa (132861953).
  Phosphatidate => CDP-diacylglycerol. CTP + Phosphatidate <=> Diphosphate + CDP-diacylglycerol (R01799, EC 2.7.7.41). Catalysed by phosphatidate cytidylyltransferase: cds1 (132854611), cds2 (132854670).
  1-Phosphatidyl-D-myo-inositol => 1-Phosphatidyl-1D-myo-inositol 4-phosphate. ATP + 1-Phosphatidyl-D-myo-inositol <=> ADP + 1-Phosphatidyl-1D-myo-inositol 4-phosphate (R03361, EC 2.7.1.67). Catalysed by phosphatidylinositol 4-kinase A: pi4kaa (132863776); phosphatidylinositol 4-kinase type 2: pi4k2a (132839509), pi4k2b (132842032); phosphatidylinositol 4-kinase B: pi4kb (132845629).
  1-Phosphatidyl-1D-myo-inositol 4-phosphate => 1-Phosphatidyl-D-myo-inositol 4,5-bisphosphate. ATP + 1-Phosphatidyl-1D-myo-inositol 4-phosphate <=> ADP + 1-Phosphatidyl-D-myo-inositol 4,5-bisphosphate (R03469, EC 2.7.1.68). Catalysed by 1-phosphatidylinositol-4-phosphate 5-kinase: pip5k1aa (132842847), pip5k1cb (132845420), pip5k1ab (132845847), pip5k1ca (132852603), pip5k1bb (132853374), pip5k1ba (132863357).
  1-Phosphatidyl-D-myo-inositol 4,5-bisphosphate => D-myo-Inositol 1,4,5-trisphosphate + 1,2-Diacyl-sn-glycerol. 1-Phosphatidyl-D-myo-inositol 4,5-bisphosphate + H2O <=> D-myo-Inositol 1,4,5-trisphosphate + 1,2-Diacyl-sn-glycerol (R03435, EC 3.1.4.11). Catalysed by phosphatidylinositol phospholipase C, gamma-1: plcg1; phosphatidylinositol phospholipase C, delta: plcd4a, plcd3b, plcd1a, plcd1b, plcd4b, plcd3a; phosphatidylinositol phospholipase C, beta: 132843282, plcb1l, plcb3, plcb2, 132852337, plcb4a; phosphatidylinositol phospholipase C, gamma-2: plcg2; phosphatidylinositol phospholipase C, epsilon: plce1.
  D-myo-Inositol 1,4,5-trisphosphate => 1D-myo-Inositol 1,4-bisphosphate. D-myo-Inositol 1,4,5-trisphosphate + H2O <=> 1D-myo-Inositol 1,4-bisphosphate + Orthophosphate (R03394, EC 3.1.3.56). Catalysed by inositol polyphosphate 5-phosphatase INPP5A: inpp5a (132847458), inpp5l (132853758).
  1D-myo-Inositol 1,4-bisphosphate => myo-Inositol 4-phosphate. 1D-myo-Inositol 1,3,4-trisphosphate + H2O <=> D-myo-Inositol 3,4-bisphosphate + Orthophosphate (R03427, EC 3.1.3.57). Catalysed by inositol polyphosphate 1-phosphatase: inpp1 (132838328).
  myo-Inositol 4-phosphate => myo-Inositol. myo-Inositol 4-phosphate + H2O <=> myo-Inositol + Orthophosphate (R01186, EC 3.1.3.25). Catalysed by myo-inositol-1(or 4)-monophosphatase: impa2, impa1.
  D-myo-Inositol 1,4,5-trisphosphate => 1D-myo-Inositol 1,3,4,5-tetrakisphosphate. ATP + D-myo-Inositol 1,4,5-trisphosphate <=> ADP + 1D-myo-Inositol 1,3,4,5-tetrakisphosphate (R03433, EC 2.7.1.127). Catalysed by 1D-myo-inositol-triphosphate 3-kinase: itpkcb (132851411), itpka (132852705), itpkb (132855034), itpkca (132860079).
  1D-myo-Inositol 1,3,4,5-tetrakisphosphate => 1D-myo-Inositol 1,3,4-trisphosphate. 1D-myo-Inositol 1,3,4,5-tetrakisphosphate + H2O <=> 1D-myo-Inositol 1,3,4-trisphosphate + Orthophosphate (R03430, EC 3.1.3.56). Catalysed by inositol polyphosphate 5-phosphatase INPP5A: inpp5a, inpp5l.
  1D-myo-Inositol 1,3,4-trisphosphate => D-myo-Inositol 3,4-bisphosphate. 1D-myo-Inositol 1,4-bisphosphate + H2O <=> myo-Inositol 4-phosphate + Orthophosphate (R03393, EC 3.1.3.57). Catalysed by inositol polyphosphate 1-phosphatase: inpp1.
  1D-myo-Inositol 1,3,4-trisphosphate => 1D-myo-Inositol 1,3,4,6-tetrakisphosphate. ATP + 1D-myo-Inositol 1,3,4-trisphosphate <=> ADP + 1D-myo-Inositol 1,3,4,6-tetrakisphosphate (R03429, EC 2.7.1.159). Catalysed by inositol-1,3,4-trisphosphate 5/6-kinase / inositol-tetrakisphosphate 1-kinase: itpk1a (132843017), itpk1b (132852602), 132858242.
  1D-myo-Inositol 1,3,4,6-tetrakisphosphate => 1D-myo-Inositol 1,3,4,5,6-pentakisphosphate. ATP + 1D-myo-Inositol 1,3,4,6-tetrakisphosphate <=> ADP + 1D-myo-Inositol 1,3,4,5,6-pentakisphosphate (R03478, EC 2.7.1.140). Catalysed by inositol-polyphosphate multikinase: ipmkb (132841597), ipmka (132847287).
  1D-myo-Inositol 1,3,4,5,6-pentakisphosphate => Phytic acid. Phytic acid + ADP <=> 1D-myo-Inositol 1,3,4,5,6-pentakisphosphate + ATP (R05202, EC 2.7.1.158). Catalysed by inositol-pentakisphosphate 2-kinase: ippk (132837847).
  Phytic acid => 1-Diphosinositol pentakisphosphate. ATP + Phytic acid <=> ADP + 1-Diphosinositol pentakisphosphate (R05799, EC 2.7.4.24). Catalysed by inositol-hexakisphosphate/diphosphoinositol-pentakisphosphate 1-kinase: ppip5k1a (132838526), ppip5k1b (132856437), ppip5k2 (132862872).
  1-Diphosinositol pentakisphosphate => 1D-myo-Inositol 1,5-bis(diphosphate) 2,3,4,6-tetrakisphosphate. ATP + 1-Diphosinositol pentakisphosphate <=> ADP + 1D-myo-Inositol 1,5-bis(diphosphate) 2,3,4,6-tetrakisphosphate (R10548, EC 2.7.4.21). Catalysed by inositol-hexakisphosphate 5-kinase: ip6k1 (132837916), ip6k2b (132844217), ip6k2a (132844493).
  Phytic acid => 5-PP-InsP5. ATP + Phytic acid <=> ADP + 5-PP-InsP5 (R09087, EC 2.7.4.21). Catalysed by inositol-hexakisphosphate 5-kinase: ip6k1, ip6k2b, ip6k2a.
  5-PP-InsP5 => 1D-myo-Inositol 1,5-bis(diphosphate) 2,3,4,6-tetrakisphosphate. ATP + 5-PP-InsP5 <=> ADP + 1D-myo-Inositol 1,5-bis(diphosphate) 2,3,4,6-tetrakisphosphate (R08964, EC 2.7.4.24). Catalysed by inositol-hexakisphosphate/diphosphoinositol-pentakisphosphate 1-kinase: ppip5k1a, ppip5k1b, ppip5k2.
  1D-myo-Inositol 1,3,4-trisphosphate => D-myo-Inositol 1,3-bisphosphate. 1D-myo-Inositol 1,3,4-trisphosphate + H2O <=> D-myo-Inositol 1,3-bisphosphate + Orthophosphate (R10950, EC 3.1.3.66). Catalysed by inositol polyphosphate-4-phosphatase: inpp4ab (132844802), inpp4b (132847626), inpp4aa (132850095).
  D-myo-Inositol 1,3-bisphosphate => Inositol 1-phosphate. D-myo-Inositol 1,3-bisphosphate + H2O <=> Inositol 1-phosphate + Orthophosphate (R03330, EC 3.1.3.64). Catalysed by myotubularin: mtm1 (132848624).
  1D-myo-Inositol 1,3,4,5-tetrakisphosphate => 1D-myo-Inositol 1,3,4,5,6-pentakisphosphate. ATP + 1D-myo-Inositol 1,3,4,5-tetrakisphosphate <=> ADP + 1D-myo-Inositol 1,3,4,5,6-pentakisphosphate (R10953, EC 2.7.1.151). Catalysed by inositol-polyphosphate multikinase: ipmkb, ipmka.
  D-myo-Inositol 1,4,5-trisphosphate => 1D-myo-Inositol 1,4,5,6-tetrakisphosphate. ATP + D-myo-Inositol 1,4,5-trisphosphate <=> ADP + 1D-myo-Inositol 1,4,5,6-tetrakisphosphate (R05800, EC 2.7.1.151). Catalysed by inositol-polyphosphate multikinase: ipmkb, ipmka.
  1D-myo-Inositol 1,4,5,6-tetrakisphosphate => 1D-myo-Inositol 1,3,4,5,6-pentakisphosphate. ATP + 1D-myo-Inositol 1,4,5,6-tetrakisphosphate <=> ADP + 1D-myo-Inositol 1,3,4,5,6-pentakisphosphate (R05801, EC 2.7.1.151). Catalysed by inositol-polyphosphate multikinase: ipmkb, ipmka.
  1-Phosphatidyl-D-myo-inositol 4,5-bisphosphate => 1-Phosphatidyl-1D-myo-inositol 4-phosphate. 1-Phosphatidyl-D-myo-inositol 4,5-bisphosphate + H2O <=> 1-Phosphatidyl-1D-myo-inositol 4-phosphate + Orthophosphate (R04404, EC 3.1.3.36). Catalysed by inositol polyphosphate 5-phosphatase INPP5B/F: inpp5b (132845756), ocrl (132855561); inositol polyphosphate 5-phosphatase INPP5E: inpp5e (132854497); synaptojanin: synj1 (132863687).
  1-Phosphatidyl-1D-myo-inositol 4-phosphate => 1-Phosphatidyl-1D-myo-inositol 3,4-bisphosphate. ATP + 1-Phosphatidyl-1D-myo-inositol 4-phosphate <=> ADP + 1-Phosphatidyl-1D-myo-inositol 3,4-bisphosphate (R05795, EC 2.7.1.154). Catalysed by phosphatidylinositol-4-phosphate 3-kinase: pik3c2b (132838065), pik3c2a (132851077); phosphoinositide-3-kinase regulatory subunit alpha/beta/delta: pik3r1 (132840612), pik3r3b (132844284).
  1-Phosphatidyl-1D-myo-inositol 3,4-bisphosphate => 1-Phosphatidyl-1D-myo-inositol 3-phosphate. D-myo-Inositol 3,4-bisphosphate + H2O <=> 1D-myo-Inositol 3-phosphate + Orthophosphate (R04372, EC 3.1.3.66). Catalysed by inositol polyphosphate-4-phosphatase: inpp4ab, inpp4b, inpp4aa.
  1-Phosphatidyl-1D-myo-inositol 3-phosphate => 1-Phosphatidyl-D-myo-inositol. 1-Phosphatidyl-1D-myo-inositol 3-phosphate + H2O <=> 1-Phosphatidyl-D-myo-inositol + Orthophosphate (R03363, EC 3.1.3.64, 3.1.3.67). Catalysed by myotubularin: mtm1; phosphatidylinositol-3,4,5-trisphosphate 3-phosphatase and dual-specificity protein phosphatase PTEN: ptenb (132839570), ptena (132851996).
  1-Phosphatidyl-D-myo-inositol => 1-Phosphatidyl-1D-myo-inositol 3-phosphate. ATP + 1-Phosphatidyl-D-myo-inositol <=> ADP + 1-Phosphatidyl-1D-myo-inositol 3-phosphate (R03362, EC 2.7.1.137, 2.7.1.154). Catalysed by phosphatidylinositol 3-kinase: pik3c3 (132848879); phosphatidylinositol-4-phosphate 3-kinase: pik3c2b, pik3c2a; phosphoinositide-3-kinase regulatory subunit alpha/beta/delta: pik3r1, pik3r3b.
  1-Phosphatidyl-1D-myo-inositol 3-phosphate => 1-Phosphatidyl-1D-myo-inositol 3,5-bisphosphate. ATP + 1-Phosphatidyl-1D-myo-inositol 3-phosphate <=> ADP + 1-Phosphatidyl-1D-myo-inositol 3,5-bisphosphate (R05802, EC 2.7.1.150). Catalysed by 1-phosphatidylinositol-3-phosphate 5-kinase: pikfyve (132850012).
  1-Phosphatidyl-1D-myo-inositol 3,5-bisphosphate => 1-Phosphatidyl-1D-myo-inositol 5-phosphate. 1-Phosphatidyl-1D-myo-inositol 3,5-bisphosphate + H2O <=> 1-Phosphatidyl-1D-myo-inositol 5-phosphate + Orthophosphate (R10928, EC 3.1.3.95). Catalysed by myotubularin: mtm1; myotubularin-related protein 1/2: mtmr2 (132840616), mtmr1a (132848622), mtmr1b (132859851); myotubularin-related protein 3/4: 132840605, mtmr4 (132840687), mtmr3 (132853467); myotubularin-related protein 6/7/8: mtmr6 (132840395), mtmr8 (132841067), mtmr7b (132841998), mtmr7a (132856423); myotubularin-related protein 14: mtmr14 (132844523).
  1-Phosphatidyl-1D-myo-inositol 5-phosphate => 1-Phosphatidyl-D-myo-inositol 4,5-bisphosphate. ATP + 1-Phosphatidyl-1D-myo-inositol 5-phosphate <=> ADP + 1-Phosphatidyl-D-myo-inositol 4,5-bisphosphate (R05803, EC 2.7.1.149). Catalysed by 1-phosphatidylinositol-5-phosphate 4-kinase: pip4k2cb (132837739), pip4k2aa (132840028), pip4k2ab (132848369), pip4k2ca (132862174).
  1-Phosphatidyl-D-myo-inositol 4,5-bisphosphate => Phosphatidylinositol-3,4,5-trisphosphate. ATP + 1-Phosphatidyl-D-myo-inositol 4,5-bisphosphate <=> ADP + Phosphatidylinositol-3,4,5-trisphosphate (R04545, EC 2.7.1.153). Catalysed by phosphatidylinositol-4,5-bisphosphate 3-kinase catalytic subunit alpha/beta/delta: pik3cb (132847479), pik3ca (132853632), pik3cd (132861876), zgc:158659 (132862683); phosphoinositide-3-kinase regulatory subunit alpha/beta/delta: pik3r1, pik3r3b.
  Phosphatidylinositol-3,4,5-trisphosphate => 1-Phosphatidyl-D-myo-inositol 4,5-bisphosphate. Phosphatidylinositol-3,4,5-trisphosphate + H2O <=> 1-Phosphatidyl-D-myo-inositol 4,5-bisphosphate + Orthophosphate (R04513, EC 3.1.3.67). Catalysed by phosphatidylinositol-3,4,5-trisphosphate 3-phosphatase and dual-specificity protein phosphatase PTEN: ptenb, ptena.
  1-Phosphatidyl-D-myo-inositol 4,5-bisphosphate => 1-Phosphatidyl-1D-myo-inositol 5-phosphate. 1-Phosphatidyl-D-myo-inositol 4,5-bisphosphate + H2O <=> 1-Phosphatidyl-1D-myo-inositol 5-phosphate + Orthophosphate (R08981, EC 3.1.3.78). Catalysed by phosphatidylinositol-4,5-bisphosphate 4-phosphatase: pip4p2 (132842794), pip4p1a (132847118), 132857132, 132857252.
  Phosphatidylinositol-3,4,5-trisphosphate => 1-Phosphatidyl-1D-myo-inositol 3,4-bisphosphate. Phosphatidylinositol-3,4,5-trisphosphate + H2O <=> 1-Phosphatidyl-1D-myo-inositol 3,4-bisphosphate + Orthophosphate (R09827, EC 3.1.3.36, 3.1.3.86). Catalysed by inositol polyphosphate 5-phosphatase INPP5B/F: inpp5b, ocrl; phosphatidylinositol-3,4,5-trisphosphate 5-phosphatase 1: inpp5d (132844367); phosphatidylinositol-3,4,5-trisphosphate 5-phosphatase 2: inppl1b (132855826), inppl1a (132857674); inositol polyphosphate 5-phosphatase INPP5E: inpp5e; synaptojanin: synj1.
  1-Phosphatidyl-1D-myo-inositol 3,4-bisphosphate => 1-Phosphatidyl-1D-myo-inositol 4-phosphate. 1-Phosphatidyl-1D-myo-inositol 3,4-bisphosphate + H2O <=> 1-Phosphatidyl-1D-myo-inositol 4-phosphate + Orthophosphate (R06875, EC 3.1.3.64). Catalysed by myotubularin: mtm1.
  1-Phosphatidyl-1D-myo-inositol 4-phosphate => 1,2-Diacyl-sn-glycerol + 1D-myo-Inositol 1,4-bisphosphate. 1-Phosphatidyl-1D-myo-inositol 4-phosphate + H2O <=> 1D-myo-Inositol 1,4-bisphosphate + 1,2-Diacyl-sn-glycerol (R10952, EC 3.1.4.11). Catalysed by phosphatidylinositol phospholipase C, gamma-1: plcg1; phosphatidylinositol phospholipase C, delta: plcd4a, plcd3b, plcd1a, plcd1b, plcd4b, plcd3a; phosphatidylinositol phospholipase C, beta: 132843282, plcb1l, plcb3, plcb2, 132852337, plcb4a; phosphatidylinositol phospholipase C, gamma-2: plcg2; phosphatidylinositol phospholipase C, epsilon: plce1.
  1-Phosphatidyl-1D-myo-inositol 4-phosphate => 1-Phosphatidyl-D-myo-inositol. 1-Phosphatidyl-1D-myo-inositol 4-phosphate + H2O <=> 1-Phosphatidyl-D-myo-inositol + Orthophosphate (R11680, EC 3.1.3.-). Catalysed by phosphatidylinositol 4-phosphatase: sacm1lb (132840065), sacm1la (132842754); phosphatidylinositol 4-phosphatase: inpp5f (132847392).
  1-Phosphatidyl-D-myo-inositol => 1-Phosphatidyl-1D-myo-inositol 5-phosphate. ATP + 1-Phosphatidyl-D-myo-inositol <=> ADP + 1-Phosphatidyl-1D-myo-inositol 5-phosphate (R10951, EC 2.7.1.150). Catalysed by 1-phosphatidylinositol-3-phosphate 5-kinase: pikfyve.

## Other genes on the map
  calml4a (132838866): calmodulin-like protein 4a [K02183]
  calm1b (132843001): calmodulin-1b [K02183]
  132843984: calglandulin-like [K02183]
  calm2a (132847130): calmodulin 2a (phosphorylase kinase, delta) [K02183]
  calm3a (132857664): calmodulin 3a (phosphorylase kinase, delta) [K02183]
  calm3b (132859907): calmodulin 3b (phosphorylase kinase, delta) [K02183]
  calm2b (132863405): calmodulin 2b, (phosphorylase kinase, delta) [K02183]
  prkcaa (132844847): protein kinase C, alpha, a isoform X1 [K02677; EC 2.7.11.13]
  prkcab (132860690): protein kinase C alpha type isoform X1 [K02677; EC 2.7.11.13]
  itpr1b (132837725): inositol 1,4,5-triphosphate receptor type 1 [K04958]
  itpr1a (132844116): inositol 1,4,5-triphosphate receptor type 1 [K04958]
  itpr2 (132851296): inositol 1,4,5-triphosphate receptor type 2 [K04959]
  itpr3 (132854183): inositol 1,4,5-triphosphate receptor type 3 [K04960]
  bpnt2 (132844285): inositol monophosphatase 3 [K15759; EC 3.1.3.7]
  prkcba (132839183): protein kinase C, beta a isoform X1 [K19662; EC 2.7.11.13]
  prkcbb (132861454): protein kinase C beta type isoform X1 [K19662; EC 2.7.11.13]
  prkcg (132845349): protein kinase C gamma type [K19663; EC 2.7.11.13]

This pathway is Phosphatidylinositol signaling system - Tachysurus vachellii.
KEGG pathway tvc04070
Class: Environmental Information Processing > Signal transduction
